Organism: Streptomyces griseus subsp. griseus NBRC 13350. Proteins placed by automatic annotation (unreviewed entries).

Sub-pathway: 2-amino-4-hydroxy-6-hydroxymethyl-7,8-dihydropteridine diphosphate from 7,8-dihydroneopterin triphosphate
Step 3 of 4: dihydroneopterin aldolase (EC 4.1.2.25). Genes: SGR_4092 (B1VSG7)
  7,8-dihydroneopterin = 6-hydroxymethyl-7,8-dihydropterin + glycolaldehyde [RHEA:10540]
Step 4 of 4: 2-amino-4-hydroxy-6-hydroxymethyldihydropteridine diphosphokinase (EC 2.7.6.3). Genes: SGR_4091 (B1VSG6)
  6-hydroxymethyl-7,8-dihydropterin + ATP = (7,8-dihydropterin-6-yl)methyl diphosphate + AMP + H(+) [RHEA:11412]

Sub-pathway: 7,8-dihydrofolate from 2-amino-4-hydroxy-6-hydroxymethyl-7,8-dihydropteridine diphosphate and 4-aminobenzoate
Step 1 of 2: dihydropteroate synthase (EC 2.5.1.15). Genes: SGR_4094 (B1VSG9)
  (7,8-dihydropterin-6-yl)methyl diphosphate + 4-aminobenzoate = 7,8-dihydropteroate + diphosphate [RHEA:19949]

Not placed at a step:
Other members. Genes: SGR_2384 (B1W1I8)

Pathway: tetrahydrofolate biosynthesis (cofactor biosynthesis) in Streptomyces griseus subsp. griseus NBRC 13350.
